Protein biosynthesis > organelle machinery > translation initiation > methionyl-tRNA formyltransferase
Miscanthus sinensis, MapMan bin assignment (PLAZA 5.0)

Identifier: 17.7.3.1
Parent bin: Protein biosynthesis > organelle machinery > translation initiation

Genes assigned to this bin (2):
- Misin05G210600
- Misin05G211500
